Organism: Mus musculus (translated from human by orthology)

Regulation collected from pathway and interaction resources:
1. Ar (Androgen receptor) regulates transcription of [this gene product] [HTRIdb; PMID 20610535]
2. Gata3 (Trans-acting T-cell-specific transcription factor GATA-3) induces transcription of [this gene product] [DoRothEA-A, HTRI, HTRIdb, PAZAR, DoRothEA confidence A; PMID 19559773]
3. Binding partners, no direction known: Traf2 [HPRD, SPIKE; PMID 16189514, 16713569]

Target: Itpk1
Identifier: Q8BYN3
Protein name: Inositol-tetrakisphosphate 1-kinase